Non-homologous end-joining - Selaginella moellendorffii
KEGG pathway smo03450
Organism: Selaginella moellendorffii (Eukaryotes > Plants > other Vascular plants > Ferns)
Projected from a reference pathway through KEGG orthologs, so not all of it need apply to this organism.
Class: Genetic Information Processing > Replication and repair

Genes
SELMODRAFT_165509: hypothetical protein [K10884]
SELMODRAFT_78255: hypothetical protein [K10884]
SELMODRAFT_74928: hypothetical protein [K10885]
SELMODRAFT_86463: hypothetical protein [K10885]
SELMODRAFT_106459: hypothetical protein [K03512; EC 2.7.7.7, 4.2.99.-]
SELMODRAFT_155063: hypothetical protein [K03512; EC 2.7.7.7, 4.2.99.-]
SELMODRAFT_83116: hypothetical protein [K03512; EC 2.7.7.7, 4.2.99.-]
SELMODRAFT_86291: hypothetical protein [K03512; EC 2.7.7.7, 4.2.99.-]
SELMODRAFT_414166: hypothetical protein [K10777; EC 6.5.1.1]
SELMODRAFT_422836: hypothetical protein [K10777; EC 6.5.1.1]
MRE11-1 (SELMODRAFT_451577): hypothetical protein [K10865]
MRE11-2 (SELMODRAFT_451578): hypothetical protein [K10865]
SELMODRAFT_111465: hypothetical protein [K04799; EC 3.1.-.-]
SELMODRAFT_128023: hypothetical protein [K04799; EC 3.1.-.-]
